Tetrahydrofolate biosynthesis in Heyndrickxia oleronia

Class: Cofactor biosynthesis. Proteins placed by automatic annotation (unreviewed entries).

Sub-pathway: 2-amino-4-hydroxy-6-hydroxymethyl-7,8-dihydropteridine diphosphate from 7,8-dihydroneopterin triphosphate
Step 3 of 4: dihydroneopterin aldolase (EC 4.1.2.25). Genes: BWZ43_05690 (A0A8E2IA14)
  7,8-dihydroneopterin = 6-hydroxymethyl-7,8-dihydropterin + glycolaldehyde [RHEA:10540]
Step 4 of 4: 2-amino-4-hydroxy-6-hydroxymethyldihydropteridine diphosphokinase (EC 2.7.6.3). Genes: BWZ43_05695 (A0A8E2IB72)
  6-hydroxymethyl-7,8-dihydropterin + ATP = (7,8-dihydropterin-6-yl)methyl diphosphate + AMP + H(+) [RHEA:11412]

Sub-pathway: 7,8-dihydrofolate from 2-amino-4-hydroxy-6-hydroxymethyl-7,8-dihydropteridine diphosphate and 4-aminobenzoate
Step 1 of 2: dihydropteroate synthase (EC 2.5.1.15). Genes: BWZ43_05685 (A0A8E2IG59)
  (7,8-dihydropterin-6-yl)methyl diphosphate + 4-aminobenzoate = 7,8-dihydropteroate + diphosphate [RHEA:19949]

Sub-pathway: 5,6,7,8-tetrahydrofolate from 7,8-dihydrofolate
Step 1 of 1: dihydrofolate reductase (EC 1.5.1.3). Genes: BWZ43_15905 (A0A8E2I620), BWZ43_18850 (A0A8E2IBE9)
  (6S)-5,6,7,8-tetrahydrofolate + NADP(+) = 7,8-dihydrofolate + NADPH + H(+) [RHEA:15009]
